Streptococcus pneumoniae 2245STDY6178826

Carbohydrate-active enzymes of this genome, by CAZy family (locus or protein name [GenBank protein]).
Taxonomy ID: 1313
Lineage: cellular organisms; Bacteria; Bacillati; Bacillota; Bacilli; Lactobacillales; Streptococcaceae; Streptococcus
Glycoside Hydrolases (GH) in 44 proteins; GlycosylTransferases (GT) in 37 proteins; Polysaccharide Lyases (PL) in 2 proteins; Carbohydrate Esterases (CE) in 3 proteins; Carbohydrate-Binding Modules (CBM) in 17 proteins

GH1
  SAMEA3713960_01244 (Lacg_2) [VFI41152.1]
  SAMEA3713960_00811 (BglA) (fragment) [VFI38025.1]
  SAMEA3713960_00345 (Gmud_1) [VFI35567.1]
  SAMEA3713960_02069 (Gmud_2) [VFI46858.1]
  SAMEA3713960_00580 (Lacg_1) [VFI36709.1]
  SAMEA3713960_00673 (BglH) [VFI37215.1]
GH2+CBM71+CBM71
  SAMEA3713960_00733 (LacZ) [VFI37575.1]
GH13
  SAMEA3713960_01921 (TreC) [VFI46062.1]
  SAMEA3713960_01104 (Nplt_2) (fragment) [VFI40034.1]
  SAMEA3713960_00463 (DexB) [VFI36141.1]
  SAMEA3713960_01422 (AmyS) [VFI42527.1]
  SAMEA3713960_01936 (GtfA) [VFI46154.1]
  SAMEA3713960_01105 (Nplt_3) (fragment) [VFI40042.1]
GH20
  SAMEA3713960_02202 [VFI47576.1]
GH20+GH20
  SAMEA3713960_00158 (Strh_1) [VFI34760.1]
GH23
  SAMEA3713960_01087 [VFI39895.1]
GH25
  SAMEA3713960_01050 [VFI39622.1]
  SAMEA3713960_01608 (LytC) [VFI44009.1]
GH29
  SAMEA3713960_02225 [VFI47694.1]
  SAMEA3713960_02207 [VFI47601.1]
GH31
  SAMEA3713960_00436 (YicI) (fragment) [VFI36015.1]
GH32
  SAMEA3713960_01832 (SacA) [VFI45545.1]
  SAMEA3713960_01748 (ScrB) [VFI45033.1]
GH35
  SAMEA3713960_00160 (BgaC) [VFI34768.1]
GH36
  SAMEA3713960_02223 (RafA) [VFI47684.1]
  SAMEA3713960_01940 (AgaN) [VFI46178.1]
  SAMEA3713960_02224 [VFI47689.1]
GH38
  SAMEA3713960_02204 (MngB) [VFI47586.1]
GH73
  SAMEA3713960_01029 (Lytb_3) [VFI39476.1]
GH77
  SAMEA3713960_02164 (MalM) [VFI47368.1]
GH88
  SAMEA3713960_00445 (UgL) [VFI36060.1]
GH92
  SAMEA3713960_02206 [VFI47596.1]
GH95
  SAMEA3713960_01680 [VFI44576.1]
GH101+CBM32
  SAMEA3713960_00483 [VFI36239.1]
GH125
  SAMEA3713960_02205 [VFI47591.1]
GH185
  SAMEA3713960_00578 [VFI36702.1]
GT2
  SAMEA3713960_01406 (Hyad_1) [VFI42397.1]
  SAMEA3713960_01635 (GtrB) [VFI44227.1]
  SAMEA3713960_01791 (Hyad_3) [VFI45322.1]
  SAMEA3713960_00473 (CpsH) [VFI36189.1]
  SAMEA3713960_00231 (Kfoc_2) [VFI35050.1]
  SAMEA3713960_01794 (Hyad_4) [VFI45340.1]
  SAMEA3713960_00176 (fragment) [VFI34831.1]
  SAMEA3713960_01788 (Hyad_2) [VFI45304.1]
  SAMEA3713960_00193 (PgaC) [VFI34899.1]
  SAMEA3713960_00175 (Kfoc_1) (fragment) [VFI34827.1]
GT2+GT8
  SAMEA3713960_01799 (Gspa_5) (fragment) [VFI45371.1]
GT4
  SAMEA3713960_01157 (CpoA) [VFI40468.1]
  SAMEA3713960_01781 (TagE) [VFI45260.1]
  SAMEA3713960_01407 (CotsA) [VFI42405.1]
  SAMEA3713960_00230 (MshA) [VFI35046.1]
  SAMEA3713960_01158 (MgtA) [VFI40475.1]
GT5
  SAMEA3713960_01202 (GlgA) [VFI40809.1]
GT8
  SAMEA3713960_01796 (Gspa_4) (fragment) [VFI45352.1]
  SAMEA3713960_01798 (fragment) [VFI45364.1]
  SAMEA3713960_01780 [VFI45254.1]
  SAMEA3713960_01790 (Gspa_2) [VFI45316.1]
  SAMEA3713960_01795 (fragment) [VFI45346.1]
  SAMEA3713960_01789 (Gspa_1) [VFI45310.1]
GT8+GT101
  SAMEA3713960_01792 (Gspa_3) [VFI45328.1]
GT26
  SAMEA3713960_00471 (TagA) [VFI36179.1]
GT28
  SAMEA3713960_00771 (MurG) [VFI37804.1]
GT35
  SAMEA3713960_02163 (Glgp-2) [VFI47362.1]
GT51
  SAMEA3713960_02061 (Pbp2A) [VFI46807.1]
  SAMEA3713960_00484 (Pbp1A) [VFI36244.1]
  SAMEA3713960_02156 (Pbp1B) [VFI47318.1]
GT113
  SAMEA3713960_01793 [VFI45334.1]
GT119
  SAMEA3713960_01148 (FtsW) [VFI40399.1]
  SAMEA3713960_00877 (RodA) [VFI38439.1]
GT121
  SAMEA3713960_01935 [VFI46148.1]
GT131
  SAMEA3713960_00474 [VFI36194.1]
PL12
  SAMEA3713960_00450 [VFI36085.1]
CE4
  SAMEA3713960_01520 (PgdA) [VFI43315.1]
CE7
  SAMEA3713960_01720 (CaH) [VFI44843.1]
CE9
  SAMEA3713960_02103 (NagA) [VFI47069.1]
CBM32+GH85
  SAMEA3713960_00599 (Nana_1) [VFI36797.1]
CBM34+GH13
  SAMEA3713960_01103 (Nplt_1) (fragment) [VFI40026.1]
CBM40+GH33
  neuraminidase (Nana_3) [VFI44829.1]
CBM40+GH33+GH33
  SAMEA3713960_01711 (NanB) [VFI44784.1]
CBM41+CBM41+CBM48+GH13
  SAMEA3713960_00348 (Pula_1) [VFI35583.1]
CBM41+CBM48+GH13
  SAMEA3713960_01197 (Pula_2) [VFI40765.1]
CBM47
  SAMEA3713960_00897 (FlaR) (fragment) [VFI38583.1]
  SAMEA3713960_00898 (Ply_1) (fragment) [VFI38590.1]
CBM48+GH13
  SAMEA3713960_01199 (GlgB) [VFI40784.1]
CBM50
  SAMEA3713960_00199 (XlyA) [VFI34923.1]
  SAMEA3713960_02111 [VFI47118.1]
CBM51+CBM51+GH98
  SAMEA3713960_02222 (Fucolectin-reL) [VFI47679.1]
CBM70+PL8
  SAMEA3713960_00438 [VFI36025.1]